Pentose phosphate pathway in Haemonchus contortus
Subsystem of Haecon_GEMv0.2 (haecon-GEM), a genome-scale metabolic model of Haemonchus contortus. It holds 24 reactions and 17 genes.

reaction | equation | compartment | EC | gene rule | PMID
D-ribose-5-phosphate aldose-ketose-isomerase | ribose-5-phosphate <=> ribulose-5-phosphate | endoplasmic reticulum | 5.3.1.6 | V3C99_002802 | 14690456, 14988808, 15234337, 2843500
D-Ribose 1,5-phosphomutase | ribose-1-phosphate <=> ribose-5-phosphate | cytosol | 5.4.2.2, 5.4.2.7 | V3C99_000120 | 14953458, 3023765, 5769188, 8050998
ATP:D-ribose-5-phosphate diphosphotransferase | ATP + ribose-5-phosphate => AMP + H+ + PRPP | cytosol | 2.7.6.1 | V3C99_002320 or V3C99_017217 | 11101685, 7572345
ATP:D-ribose 5-phosphotransferase | ADP + H+ + ribose-5-phosphate <=> ATP + ribose | cytosol | 2.7.1.15 | V3C99_012176 | 13295274, 17618002
MAR04841 | H+ + NADH + ribose <=> NAD+ + ribitol | cytosol | 1.2.1.5 | V3C99_013685 or V3C99_016653 | 15234337
D-ribose-5-phosphate aldose-ketose-isomerase | ribose-5-phosphate <=> ribulose-5-phosphate | cytosol | 5.3.1.6 | V3C99_002802 | 14690456, 14988808, 15234337, 2843500
D-Ribulose-5-phosphate 3-epimerase | D-xylulose-5-phosphate <=> ribulose-5-phosphate | cytosol | 5.1.3.1 | V3C99_001770 | 15234337, 234468, 2843500
sedoheptulose-7-phosphate:D-glyceraldehyde-3-phosphate glycolaldehyde transferase | D-xylulose-5-phosphate + ribose-5-phosphate <=> D-glyceraldehyde 3-phosphate + sedoheptulose-7-phosphate | cytosol | 2.2.1.1 | V3C99_009802 | 13385248, 2495942
2-deoxy-D-ribose-5-phosphate acetaldehyde-lyase (D-glyceraldehyde-3-phosphate-forming) | 2-deoxy-D-ribose-5-phosphate <=> acetaldehyde + D-glyceraldehyde 3-phosphate | cytosol | 4.1.2.4 | V3C99_016054 | 4989681, 9226884
D-Fructose 6-phosphate:D-glyceraldehyde-3-phosphate glycolaldehyde transferase | D-xylulose-5-phosphate + erythrose-4-phosphate <=> fructose-6-phosphate + D-glyceraldehyde 3-phosphate | cytosol | 2.2.1.1 | V3C99_009802 | 234468, 2495942, 2843500, 3089282, 5141430, 7115375, 7154948, 9924800
sedoheptulose-7-phosphate:D-glyceraldehyde-3-phosphate glyceronetransferase | D-glyceraldehyde 3-phosphate + sedoheptulose-7-phosphate <=> erythrose-4-phosphate + fructose-6-phosphate | cytosol | 2.2.1.2 | V3C99_009213 | 8549825
ATP:Sedoheptulose 7-phosphate 1-phosphotransferase | ATP + sedoheptulose-7-phosphate => ADP + H+ + sedoheptulose-1,7-bisphosphate | cytosol | 2.7.1.11 | V3C99_017204 | 4084320, 4272358
ATP:sedoheptulose 7-phosphate | ATP + sedoheptulose <=> ADP + H+ + sedoheptulose-7-phosphate | cytosol | 2.7.1.14 | V3C99_001868 | -
6-phospho-D-gluconate:NADP+ 2-oxidoreductase (decarboxylating) | 6-phospho-D-gluconate + NADP+ => CO2 + NADPH + ribulose-5-phosphate | endoplasmic reticulum | 1.1.1.44 | V3C99_007329 | 12398160, 1504088, 15558954, 16756494, 2753047, 3943305, 6212636, 7194116, 7225115, 7623792
2-deoxy-D-ribose 1-phosphate 1,5-phosphomutase | 2-deoxy-D-ribose-1-phosphate <=> 2-deoxy-D-ribose-5-phosphate | cytosol | 5.4.2.7 | V3C99_000120 | 3023765
ATP:2-deoxy-D-ribose 5-phosphotransferase | ATP + deoxyribose => 2-deoxy-D-ribose-5-phosphate + ADP + H+ | cytosol | 2.7.1.15 | V3C99_012176 | -
Glucose 6-Phosphate Dehydrogenase | glucose-6-phosphate + NADP+ => glucono-1,5-lactone-6-phosphate + H+ + NADPH | cytosol | 1.1.1.49 | V3C99_006666 | 13575411, 15774558, 16756494, 2753047, 4169027, 4382012
6-Phospho-D-glucono-1,5-lactone lactonohydrolase | glucono-1,5-lactone-6-phosphate + H2O => 6-phospho-D-gluconate + H+ | cytosol | 3.1.1.31 | V3C99_018725 | 3858849, 3932573, 6852020, 971315
Phosphogluconate dehydrogenase | 6-phospho-D-gluconate + NADP+ => CO2 + NADPH + ribulose-5-phosphate | cytosol | 1.1.1.44 | V3C99_007329 | 12398160, 1504088, 15558954, 16756494, 2753047, 3943305, 6212636, 7194116, 7225115, 7623792, 4382012, 13575411
ATP:D-gluconate 6-phosphotransferase | 6-phospho-D-gluconate + ADP + H+ <=> ATP + D-gluconic acid | cytosol | 2.3.1.57 | V3C99_016771 | 10978316
L-Arabinitol 4-Dehydrogenase | NAD+ + D-Arabitol <=> H+ + L-xylulose + NADH | cytosol | 3.1.1.4 | - | 16435225
Hydrolysis of Glycylphenylalanine | H2O + Glycyl-Phenylalanine <=> glycine + phenylalanine | cytosol | - | - | -
D-glucose-6-phosphate:NADP+ 1-oxidoreductase | glucose-6-phosphate + NADP+ => glucono-1,5-lactone-6-phosphate + H+ + NADPH | endoplasmic reticulum | 1.1.1.49 | V3C99_006666 | 15774558, 16756494, 2753047, 4169027
D-glucose-6-phosphate:NAD+ 1-oxidoreductase | glucono-1,5-lactone-6-phosphate + H+ + NADH <=> glucose-6-phosphate + NAD+ | endoplasmic reticulum | 3.1.1.31 | V3C99_018725 | -